superpathway of fatty acid biosynthesis II (plant)

Organism: Brassica oleracea var. oleracea
Source: Boleracea_oleraceaCyc enzyme list, placed on PMN pathways by enzyme name (computationally predicted pathway/genome database)

Reactions in order:
[fatty acid biosynthesis initiation I]
1. acetyl-CoA + a [carboxyl-carrier protein dimer]-N6-carboxybiotinyl-L-lysine => malonyl-CoA + a [biotin carboxyl-carrier-protein dimer]-N6-biotinyl-L-lysine (EC 2.1.3.15; RXN0-5055)
   no enzyme is linked to this step in the database
2. malonyl-CoA + a soluble [acyl-carrier protein] => coenzyme A + a malonyl-[acp] (EC 2.3.1.39; MALONYL-COA-ACP-TRANSACYL-RXN)
   enzyme: [acyl-carrier-protein] S-malonyltransferase, encoded by Bo3g024400, Bo4g059650, Bo4g170840, Bo4g170850
3. acetyl-CoA + a malonyl-[acp] + H+ => an acetoacetyl-[acp] + coenzyme A + CO2 (EC 2.3.1.180; 2.3.1.180-RXN)
   enzyme: beta-ketoacyl-ACP synthase, encoded by Bo9g028540, Bo9g037080
[palmitate biosynthesis II (bacteria and plants)]
4. an acetoacetyl-[acp] + NADPH + H+ => a (3R)-3-hydroxybutanoyl-[acp] + NADP+ (EC 1.1.1.100; RXN-9514)
   no enzyme is linked to this step in the database
5. a (3R)-3-hydroxybutanoyl-[acp] => H2O + a (2E)-but-2-enoyl-[acp] (EC 4.2.1.59; 4.2.1.58-RXN)
   no enzyme is linked to this step in the database
6. a (2E)-but-2-enoyl-[acp] + NADH + H+ => a butanoyl-[acp] + NAD+ (EC 1.3.1.9; RXN-9657)
   enzyme: crotonyl-[acp] reductase, encoded by Bo7g026690
7. a butanoyl-[acp] + a malonyl-[acp] + H+ => a 3-oxohexanoyl-[acp] + CO2 + a soluble [acyl-carrier protein] (EC 2.3.1.179, 2.3.1.41; RXN-9516)
   no enzyme is linked to this step in the database
8. a 3-oxohexanoyl-[acp] + NADPH + H+ => a (3R)-3-hydroxyhexanoyl-[acp] + NADP+ (EC 1.1.1.100; RXN-9518)
   no enzyme is linked to this step in the database
9. a (3R)-3-hydroxyhexanoyl-[acp] => a (2E)-hex-2-enoyl-[acp] + H2O (EC 4.2.1.59; RXN-9520)
   no enzyme is linked to this step in the database
10. a (2E)-hex-2-enoyl-[acp] + NADH + H+ => a hexanoyl-[acp] + NAD+ (EC 1.3.1.9; RXN-9658)
   enzyme: trans hex-2-enoyl-[acp]-reductase, encoded by Bo7g026690
11. a hexanoyl-[acp] + a malonyl-[acp] + H+ => a 3-oxooctanoyl-[acp] + CO2 + a soluble [acyl-carrier protein] (EC 2.3.1.179, 2.3.1.41; RXN-9523)
   no enzyme is linked to this step in the database
12. a 3-oxooctanoyl-[acp] + NADPH + H+ => a (3R)-3-hydroxyoctanoyl-[acp] + NADP+ (EC 1.1.1.100; RXN-9524)
   no enzyme is linked to this step in the database
13. a (3R)-3-hydroxyoctanoyl-[acp] => a (2E)-oct-2-enoyl-[acp] + H2O (EC 4.2.1.59; 4.2.1.59-RXN)
   no enzyme is linked to this step in the database
14. a (2E)-oct-2-enoyl-[acp] + NADH + H+ => an octanoyl-[acp] + NAD+ (EC 1.3.1.9; RXN-9659)
   enzyme: trans oct-2-enoyl-[acp] reductase, encoded by Bo7g026690
15. an octanoyl-[acp] + a malonyl-[acp] + H+ => a 3-oxodecanoyl-[acp] + CO2 + a soluble [acyl-carrier protein] (EC 2.3.1.179, 2.3.1.41; RXN-9527)
   no enzyme is linked to this step in the database
16. a 3-oxodecanoyl-[acp] + NADPH + H+ => a (3R)-3-hydroxydecanoyl-[acp] + NADP+ (EC 1.1.1.100; RXN-9528)
   no enzyme is linked to this step in the database
17. a (3R)-3-hydroxydecanoyl-[acp] => a (2E)-dec-2-enoyl-[acp] + H2O (EC 4.2.1.59; RXN-9655)
   no enzyme is linked to this step in the database
18. a (2E)-dec-2-enoyl-[acp] + NADH + H+ => a decanoyl-[acp] + NAD+ (EC 1.3.1.9; RXN-9660)
   no enzyme is linked to this step in the database
19. a decanoyl-[acp] + a malonyl-[acp] + H+ => a 3-oxododecanoyl-[acp] + CO2 + a soluble [acyl-carrier protein] (EC 2.3.1.179, 2.3.1.41; RXN-9531)
   no enzyme is linked to this step in the database
20. a 3-oxododecanoyl-[acp] + NADPH + H+ => a (3R)-3-hydroxydodecanoyl-[acp] + NADP+ (EC 1.1.1.100; RXN-9532)
   no enzyme is linked to this step in the database
21. a (3R)-3-hydroxydodecanoyl-[acp] => a (2E)-dodec-2-enoyl-[acp] + H2O (EC 4.2.1.59; RXN-9533)
   no enzyme is linked to this step in the database
22. a (2E)-dodec-2-enoyl-[acp] + NADH + H+ => a dodecanoyl-[acp] + NAD+ (EC 1.3.1.9; RXN-9661)
   enzyme: trans dodec-2-enoyl-[acp] reductase, encoded by Bo7g026690
23. a dodecanoyl-[acp] + a malonyl-[acp] + H+ => a 3-oxotetradecanoyl-[acp] + CO2 + a soluble [acyl-carrier protein] (EC 2.3.1.41, 2.3.1.179; RXN-9535)
   no enzyme is linked to this step in the database
24. a 3-oxotetradecanoyl-[acp] + NADPH + H+ => a (3R)-3-hydroxytetradecanoyl-[acp] + NADP+ (EC 1.1.1.100; RXN-9536)
   no enzyme is linked to this step in the database
25. a (3R)-3-hydroxytetradecanoyl-[acp] => a (2E)-tetradec-2-enoyl-[acp] + H2O (EC 4.2.1.59; RXN-9537)
   no enzyme is linked to this step in the database
26. a (2E)-tetradec-2-enoyl-[acp] + NADH + H+ => a myristoyl-[acp] + NAD+ (EC 1.3.1.9; RXN-9662)
   enzyme: trans tetradec-2-enoyl-[acp] reductase, encoded by Bo7g026690
27. a myristoyl-[acp] + a malonyl-[acp] + H+ => a 3-oxohexadecanoyl-[acp] + CO2 + a soluble [acyl-carrier protein] (EC 2.3.1.179, 2.3.1.41; RXN-9539)
   no enzyme is linked to this step in the database
28. a 3-oxohexadecanoyl-[acp] + NADPH + H+ => a (3R)-3-hydroxyhexadecanoyl-[acp] + NADP+ (EC 1.1.1.100; RXN-9540)
   no enzyme is linked to this step in the database
29. a (3R)-3-hydroxyhexadecanoyl-[acp] => H2O + a (2E)-hexadec-2-enoyl-[acp] (EC 4.2.1.59; 4.2.1.61-RXN)
   no enzyme is linked to this step in the database
30. a (2E)-hexadec-2-enoyl-[acp] + NADH + H+ => a palmitoyl-[acp] + NAD+ (EC 1.3.1.9; RXN-9663)
   enzyme: trans hexadecenoyl-[acp] reductase, encoded by Bo7g026690
31. a palmitoyl-[acp] + H2O => palmitate + a soluble [acyl-carrier protein] + H+ (EC 3.1.2.14; RXN-9549)
   no enzyme is linked to this step in the database
32. palmitate + coenzyme A + ATP => palmitoyl-CoA + diphosphate + AMP (EC 6.2.1.3; RXN-9623)
   enzyme: palmitate-CoA ligase, encoded by Bo4g120480, Bo3g060350, Bo4g004700, Bo7g063550, Bo4g165340, Bo1g037210, Bo4g078810, Bo6g083260, Bo9g090940, Bo5g144910, Bo7g111660, Bo3g161980, Bo4g198550, Bo5g076220, Bo2g109060, Bo9g030940, Bo4g004690, Bo7g093680, Bo3g039570, Bo3g084160
33. a dodecanoyl-[acp] + H2O => a soluble [acyl-carrier protein] + laurate + H+ (EC 3.1.2.21; 3.1.2.21-RXN)
   no enzyme is linked to this step in the database
   follows step 22
34. laurate + coenzyme A + ATP => lauroyl-CoA + diphosphate + AMP (EC 6.2.1.2, 6.2.1.3; RXN-16393)
   no enzyme is linked to this step in the database
[stearate biosynthesis II (bacteria and plants)]
35. a palmitoyl-[acp] + malonyl-CoA + H+ => a 3-oxooctadecanoyl-[acp] + CO2 + coenzyme A (EC 2.3.1.41; RXN-9632)
   no enzyme is linked to this step in the database
36. a 3-oxooctadecanoyl-[acp] + NADPH + H+ => a (3R)-3-hydroxyoctadecanoyl-[acp] + NADP+ (EC 1.1.1.100; RXN-9633)
   no enzyme is linked to this step in the database
37. a (3R)-3-hydroxyoctadecanoyl-[acp] => a (2E)-octadec-2-enoyl-[acp] + H2O (EC 4.2.1.59; RXN-9634)
   no enzyme is linked to this step in the database
38. a (2E)-octadec-2-enoyl-[acp] + NADH + H+ => a stearoyl-[acp] + NAD+ (EC 1.3.1.9; RXN-9635)
   enzyme: trans-octadec-2-enoyl-[acyl-carrier-protein] reductase, encoded by Bo7g026690
39. a stearoyl-[acp] + H2O => stearate + a soluble [acyl-carrier protein] + H+ (EC 3.1.2.14; RXN-9548)
   no enzyme is linked to this step in the database
40. stearate + coenzyme A + ATP => stearoyl-CoA + AMP + diphosphate (EC 6.2.1.3; RXN-16380)
   no enzyme is linked to this step in the database
[oleate biosynthesis I (plants)]
41. a stearoyl-[acp] + 2 reduced ferredoxin [iron-sulfur] cluster + dioxygen + 2 H+ => an oleoyl-[acp] + 2 oxidized ferredoxin [iron-sulfur] cluster + 2 H2O (EC 1.14.19.2; RXN-7903)
   enzyme: stearoyl-[acyl-carrier-protein] 9-desaturase, encoded by Bo9g163350, Bo3g036780, Bo1g156250, Bo9g163320, Bo4g020990, Bo3g055760, Bo4g194560
42. an oleoyl-[acp] + H2O => a soluble [acyl-carrier protein] + oleate + H+ (EC 3.1.2.14; 3.1.2.14-RXN)
   enzyme: Oleoyl-[acyl-carrier-protein] hydrolase, encoded by Bo4g133320, Bo7g031390, Bo6g042650, Bo5g009040, Bo3g083870, Bo4g157520, Bo8g112430, Bo8g055880
43. oleate + coenzyme A + ATP => oleoyl-CoA + AMP + diphosphate (EC 6.2.1.3; RXN-9644)
   enzyme: acyl-CoA synthetase, encoded by Bo4g120480, Bo3g060350, Bo4g004700, Bo7g063550, Bo4g165340, Bo1g037210, Bo4g078810, Bo6g083260, Bo9g090940, Bo5g144910, Bo7g111660, Bo3g161980, Bo4g198550, Bo5g076220, Bo2g109060, Bo9g030940, Bo4g004690, Bo7g093680, Bo3g039570, Bo3g084160

Genes (42): Bo3g024400, Bo4g059650, Bo4g170840, Bo4g170850, Bo9g028540, Bo9g037080, Bo7g026690, Bo4g120480, Bo3g060350, Bo4g004700, Bo7g063550, Bo4g165340, Bo1g037210, Bo4g078810, Bo6g083260, Bo9g090940, Bo5g144910, Bo7g111660, Bo3g161980, Bo4g198550, Bo5g076220, Bo2g109060, Bo9g030940, Bo4g004690, Bo7g093680, Bo3g039570, Bo3g084160, Bo9g163350, Bo3g036780, Bo1g156250, Bo9g163320, Bo4g020990, Bo3g055760, Bo4g194560, Bo4g133320, Bo7g031390, Bo6g042650, Bo5g009040, Bo3g083870, Bo4g157520, Bo8g112430, Bo8g055880

Identifier: PWY-5156
Pathway class: Fatty Acid Biosynthesis
Sub-pathways: palmitate biosynthesis II (bacteria and plants); stearate biosynthesis II (bacteria and plants); oleate biosynthesis I (plants); fatty acid biosynthesis initiation I
Evidence in the reference record: computational

Summary (from the reference record of this pathway):
Fatty acid biosynthesis in plants mainly occurs in plastids, although mitochondria are also capable to synthesize fatty acids[PMID 14660674]. The active sites for fatty acid biosynthesis are photosynthetic leaf mesophyll cells, seeds, and oil-accumulating fruits. In plants, the initial condensation of an acetyl group and a malonyl group to give rise to acetoacetyl-ACP is carried out by the condensing enzyme isoform KAS III. The enzyme specifically uses the substrates acetyl-CoA and malonyl-ACP. There is no evidence for the existence, or physiological significance if exists, of a bacterial version of the initial condensation reaction, which utilizes acetyl-ACP and malonyl-ACP[PMID 12624762]. Acetoacetyl-ACP (a beta-ketoacyl-ACP) then enters the elongation cycle, composed of four reactions. One cycle extends the chain length of an acyl-ACP by two carbon units using malonyl-ACP as the carbon donor. The condensing enzyme isoforms KASI and KASII are responsible for elongation steps from C4 to C16, and from C16 to C18, respectively. Unlike their bacterial counterparts, plants KAS I and KAS II do not accept unsaturated acyl-ACP substrates. In most plants, the primary products of the fatty acid elongation cycle are 16:0-ACP and 18:0-ACP. The first double bond is then introduced to 18:0-ACP by delta9 18:0-ACP desaturase, which is ubiquitous to all plants. Additional double bonds are inserted to oleate and palmitate after they are incorporated into lipids (glycolipid desaturation, phospholipid desaturation). Plants also contain very long-chain fatty acids (chain length larger than 18). The additional chain elongation occurs via the very long chain fatty acid biosynthesis pathway (very long chain fatty acid biosynthesis I) located in the ER. Free fatty acids are released from acyl-ACPs and are exported out of plastids.
